A KEGG organism pathway
Organism: Eubacterium eligens (Prokaryotes > Bacteria > Clostridia > Lachnospira)
Derived from the reference map by orthology, which does not show that the pathway is active here.

Reaction sequence 1
1. Acetyl-[acyl-carrier protein] + Malonyl-[acyl-carrier protein] => Acetoacetyl-[acp]. Acetyl-[acyl-carrier protein] + Malonyl-[acyl-carrier protein] <=> Acetoacetyl-[acp] + CO2 + Acyl-carrier protein (R04355, EC 2.3.1.179). Catalysed by 3-oxoacyl-[acyl-carrier-protein] synthase II: EUBELI_01719.
2. Acetoacetyl-[acp] <=> (3R)-3-Hydroxybutanoyl-[acyl-carrier protein]. (3R)-3-Hydroxybutanoyl-[acyl-carrier protein] + NADP+ <=> Acetoacetyl-[acp] + NADPH + H+ (R04533, EC 1.1.1.100). Catalysed by 3-oxoacyl-[acyl-carrier protein] reductase: EUBELI_00362, EUBELI_01720, EUBELI_20280.
3. (3R)-3-Hydroxybutanoyl-[acyl-carrier protein] <=> But-2-enoyl-[acyl-carrier protein]. (3R)-3-Hydroxybutanoyl-[acyl-carrier protein] <=> But-2-enoyl-[acyl-carrier protein] + H2O (R04428, EC 4.2.1.59). Catalysed by 3-hydroxyacyl-[acyl-carrier-protein] dehydratase: EUBELI_01718, EUBELI_20279.
4. But-2-enoyl-[acyl-carrier protein] <=> Butyryl-[acp]. Butyryl-[acp] + NAD+ <=> But-2-enoyl-[acyl-carrier protein] + NADH + H+ (R04429, EC 1.3.1.9). Catalysed by enoyl-[acyl-carrier protein] reductase II: EUBELI_01722.
5. Butyryl-[acp] + Malonyl-[acyl-carrier protein] => 3-Oxohexanoyl-[acp]. Butyryl-[acp] + Malonyl-[acyl-carrier protein] <=> 3-Oxohexanoyl-[acp] + CO2 + Acyl-carrier protein (R04952, EC 2.3.1.179). Catalysed by 3-oxoacyl-[acyl-carrier-protein] synthase II: EUBELI_01719.
6. 3-Oxohexanoyl-[acp] <=> (3R)-3-Hydroxyhexanoyl-[acyl-carrier protein]. (3R)-3-Hydroxyhexanoyl-[acyl-carrier protein] + NADP+ <=> 3-Oxohexanoyl-[acp] + NADPH + H+ (R04953, EC 1.1.1.100). Catalysed by 3-oxoacyl-[acyl-carrier protein] reductase: EUBELI_00362, EUBELI_01720, EUBELI_20280.
7. (3R)-3-Hydroxyhexanoyl-[acyl-carrier protein] <=> trans-Hex-2-enoyl-[acp]. (3R)-3-Hydroxyhexanoyl-[acyl-carrier protein] <=> trans-Hex-2-enoyl-[acp] + H2O (R04954, EC 4.2.1.59). Catalysed by 3-hydroxyacyl-[acyl-carrier-protein] dehydratase: EUBELI_01718, EUBELI_20279.
8. trans-Hex-2-enoyl-[acp] <=> Hexanoyl-[acp]. Hexanoyl-[acp] + NAD+ <=> trans-Hex-2-enoyl-[acp] + NADH + H+ (R04955, EC 1.3.1.9). Catalysed by enoyl-[acyl-carrier protein] reductase II: EUBELI_01722.
9. Hexanoyl-[acp] + Malonyl-[acyl-carrier protein] => 3-Oxooctanoyl-[acp]. Hexanoyl-[acp] + Malonyl-[acyl-carrier protein] <=> 3-Oxooctanoyl-[acp] + CO2 + Acyl-carrier protein (R04957, EC 2.3.1.179). Catalysed by 3-oxoacyl-[acyl-carrier-protein] synthase II: EUBELI_01719.
10. 3-Oxooctanoyl-[acp] <=> (3R)-3-Hydroxyoctanoyl-[acyl-carrier protein]. (3R)-3-Hydroxyoctanoyl-[acyl-carrier protein] + NADP+ <=> 3-Oxooctanoyl-[acp] + NADPH + H+ (R04536, EC 1.1.1.100). Catalysed by 3-oxoacyl-[acyl-carrier protein] reductase: EUBELI_00362, EUBELI_01720, EUBELI_20280.
11. (3R)-3-Hydroxyoctanoyl-[acyl-carrier protein] <=> trans-Oct-2-enoyl-[acp]. (3R)-3-Hydroxyoctanoyl-[acyl-carrier protein] <=> trans-Oct-2-enoyl-[acp] + H2O (R04537, EC 4.2.1.59). Catalysed by 3-hydroxyacyl-[acyl-carrier-protein] dehydratase: EUBELI_01718, EUBELI_20279.
12. trans-Oct-2-enoyl-[acp] <=> Octanoyl-[acp]. Octanoyl-[acp] + NAD+ <=> trans-Oct-2-enoyl-[acp] + NADH + H+ (R04958, EC 1.3.1.9). Catalysed by enoyl-[acyl-carrier protein] reductase II: EUBELI_01722.
13. Octanoyl-[acp] + Malonyl-[acyl-carrier protein] => 3-Oxodecanoyl-[acp]. Octanoyl-[acp] + Malonyl-[acyl-carrier protein] <=> 3-Oxodecanoyl-[acp] + CO2 + Acyl-carrier protein (R04960, EC 2.3.1.179). Catalysed by 3-oxoacyl-[acyl-carrier-protein] synthase II: EUBELI_01719.
14. 3-Oxodecanoyl-[acp] <=> (3R)-3-Hydroxydecanoyl-[acyl-carrier protein]. (3R)-3-Hydroxydecanoyl-[acyl-carrier protein] + NADP+ <=> 3-Oxodecanoyl-[acp] + NADPH (R04534, EC 1.1.1.100). Catalysed by 3-oxoacyl-[acyl-carrier protein] reductase: EUBELI_00362, EUBELI_01720, EUBELI_20280.
15. (3R)-3-Hydroxydecanoyl-[acyl-carrier protein] <=> trans-Dec-2-enoyl-[acp]. (3R)-3-Hydroxydecanoyl-[acyl-carrier protein] <=> trans-Dec-2-enoyl-[acp] + H2O (R04535, EC 4.2.1.59). Catalysed by 3-hydroxyacyl-[acyl-carrier-protein] dehydratase: EUBELI_01718, EUBELI_20279.
16. trans-Dec-2-enoyl-[acp] <=> Decanoyl-[acp]. Decanoyl-[acp] + NAD+ <=> trans-Dec-2-enoyl-[acp] + NADH + H+ (R04961, EC 1.3.1.9). Catalysed by enoyl-[acyl-carrier protein] reductase II: EUBELI_01722.
17. Decanoyl-[acp] + Malonyl-[acyl-carrier protein] => 3-Oxododecanoyl-[acp]. Decanoyl-[acp] + Malonyl-[acyl-carrier protein] <=> 3-Oxododecanoyl-[acp] + CO2 + Acyl-carrier protein (R04963, EC 2.3.1.179). Catalysed by 3-oxoacyl-[acyl-carrier-protein] synthase II: EUBELI_01719.
18. 3-Oxododecanoyl-[acp] <=> (3R)-3-Hydroxydodecanoyl-[acyl-carrier protein]. (3R)-3-Hydroxydodecanoyl-[acyl-carrier protein] + NADP+ <=> 3-Oxododecanoyl-[acp] + NADPH + H+ (R04964, EC 1.1.1.100). Catalysed by 3-oxoacyl-[acyl-carrier protein] reductase: EUBELI_00362, EUBELI_01720, EUBELI_20280.
19. (3R)-3-Hydroxydodecanoyl-[acyl-carrier protein] <=> trans-Dodec-2-enoyl-[acp]. (3R)-3-Hydroxydodecanoyl-[acyl-carrier protein] <=> trans-Dodec-2-enoyl-[acp] + H2O (R04965, EC 4.2.1.59). Catalysed by 3-hydroxyacyl-[acyl-carrier-protein] dehydratase: EUBELI_01718, EUBELI_20279.
20. trans-Dodec-2-enoyl-[acp] <=> Dodecanoyl-[acyl-carrier protein]. Dodecanoyl-[acyl-carrier protein] + NAD+ <=> trans-Dodec-2-enoyl-[acp] + NADH + H+ (R04724, EC 1.3.1.9). Catalysed by enoyl-[acyl-carrier protein] reductase II: EUBELI_01722.
21. Dodecanoyl-[acyl-carrier protein] + Malonyl-[acyl-carrier protein] => 3-Oxotetradecanoyl-[acp]. Dodecanoyl-[acyl-carrier protein] + Malonyl-[acyl-carrier protein] <=> 3-Oxotetradecanoyl-[acp] + CO2 + Acyl-carrier protein (R04726, EC 2.3.1.179). Catalysed by 3-oxoacyl-[acyl-carrier-protein] synthase II: EUBELI_01719.
22. 3-Oxotetradecanoyl-[acp] <=> (3R)-3-Hydroxytetradecanoyl-[acyl-carrier protein]. (3R)-3-Hydroxytetradecanoyl-[acyl-carrier protein] + NADP+ <=> 3-Oxotetradecanoyl-[acp] + NADPH + H+ (R04566, EC 1.1.1.100). Catalysed by 3-oxoacyl-[acyl-carrier protein] reductase: EUBELI_00362, EUBELI_01720, EUBELI_20280.
23. (3R)-3-Hydroxytetradecanoyl-[acyl-carrier protein] <=> trans-Tetradec-2-enoyl-[acp]. (3R)-3-Hydroxytetradecanoyl-[acyl-carrier protein] <=> trans-Tetradec-2-enoyl-[acp] + H2O (R04568, EC 4.2.1.59). Catalysed by 3-hydroxyacyl-[acyl-carrier-protein] dehydratase: EUBELI_01718, EUBELI_20279.
24. trans-Tetradec-2-enoyl-[acp] <=> Tetradecanoyl-[acp]. Tetradecanoyl-[acp] + NAD+ <=> trans-Tetradec-2-enoyl-[acp] + NADH + H+ (R04966, EC 1.3.1.9). Catalysed by enoyl-[acyl-carrier protein] reductase II: EUBELI_01722.
25. Tetradecanoyl-[acp] + Malonyl-[acyl-carrier protein] => 3-Oxohexadecanoyl-[acp]. Tetradecanoyl-[acp] + Malonyl-[acyl-carrier protein] <=> 3-Oxohexadecanoyl-[acp] + CO2 + Acyl-carrier protein (R04968, EC 2.3.1.179). Catalysed by 3-oxoacyl-[acyl-carrier-protein] synthase II: EUBELI_01719.
26. 3-Oxohexadecanoyl-[acp] <=> (3R)-3-Hydroxypalmitoyl-[acyl-carrier protein]. (3R)-3-Hydroxypalmitoyl-[acyl-carrier protein] + NADP+ <=> 3-Oxohexadecanoyl-[acp] + NADPH + H+ (R04543, EC 1.1.1.100). Catalysed by 3-oxoacyl-[acyl-carrier protein] reductase: EUBELI_00362, EUBELI_01720, EUBELI_20280.
27. (3R)-3-Hydroxypalmitoyl-[acyl-carrier protein] <=> trans-Hexadec-2-enoyl-[acp]. (3R)-3-Hydroxypalmitoyl-[acyl-carrier protein] <=> trans-Hexadec-2-enoyl-[acp] + H2O (R04544, EC 4.2.1.59). Catalysed by 3-hydroxyacyl-[acyl-carrier-protein] dehydratase: EUBELI_01718, EUBELI_20279.
28. trans-Hexadec-2-enoyl-[acp] <=> Hexadecanoyl-[acp]. Hexadecanoyl-[acp] + NAD+ <=> trans-Hexadec-2-enoyl-[acp] + NADH + H+ (R04969, EC 1.3.1.9). Catalysed by enoyl-[acyl-carrier protein] reductase II: EUBELI_01722.

Reaction sequence 2 (genes listed for only part of it)
1. Acetyl-CoA <=> Malonyl-CoA. ATP + Acetyl-CoA + HCO3- <=> ADP + Orthophosphate + Malonyl-CoA (R00742, EC 6.4.1.2). Catalysed by acetyl-CoA carboxylase, biotin carboxylase subunit: EUBELI_01726; acetyl-CoA carboxylase carboxyl transferase subunit alpha: EUBELI_01724, EUBELI_20276; acetyl-CoA carboxylase carboxyl transferase subunit beta: EUBELI_01725, EUBELI_20277; acetyl-CoA carboxylase biotin carboxyl carrier protein: EUBELI_01727.
2. Malonyl-CoA => Malonyl-[acyl-carrier protein]. Malonyl-CoA + Acyl-carrier protein <=> CoA + Malonyl-[acyl-carrier protein] (R01626, EC 2.3.1.39). Catalysed by [acyl-carrier-protein] S-malonyltransferase: EUBELI_20278.
3. From the substrate of step 1: Acetyl-CoA => Acetyl-[acyl-carrier protein]. Reaction R01624. No gene is listed for this step.
4. Acetyl-[acyl-carrier protein] + Malonyl-[acyl-carrier protein] => Acetoacetyl-[acp]. Reaction R04355 (EUBELI_01719), as in step 1 of reaction sequence 1.
  Alternative to steps 3-4: Acetyl-CoA + Malonyl-[acyl-carrier protein] => Acetoacetyl-[acp]. Acetyl-CoA + Malonyl-[acyl-carrier protein] <=> Acetoacetyl-[acp] + CoA + CO2 (R10707, EC 2.3.1.180). Catalysed by 3-oxoacyl-[acyl-carrier-protein] synthase III: EUBELI_01723.

Further reactions
  Hexadecanoic acid => Palmitoyl-CoA. ATP + Hexadecanoic acid + CoA <=> AMP + Palmitoyl-CoA + Diphosphate (R01280, EC 6.2.1.3). Catalysed by long-chain-fatty-acid---CoA ligase: EUBELI_20330.
  Acyl-[acyl-carrier protein] + Malonyl-[acyl-carrier protein] => 3-Oxoacyl-[acyl-carrier protein]. Acyl-[acyl-carrier protein] + Malonyl-[acyl-carrier protein] <=> 3-Oxoacyl-[acyl-carrier protein] + CO2 + Acyl-carrier protein (R02768, EC 2.3.1.179). Catalysed by 3-oxoacyl-[acyl-carrier-protein] synthase II: EUBELI_01719.
  3-Oxoacyl-[acyl-carrier protein] <=> (3R)-3-Hydroxyacyl-[acyl-carrier protein]. (3R)-3-Hydroxyacyl-[acyl-carrier protein] + NADP+ <=> 3-Oxoacyl-[acyl-carrier protein] + NADPH + H+ (R02767, EC 1.1.1.100). Catalysed by 3-oxoacyl-[acyl-carrier protein] reductase: EUBELI_00362, EUBELI_01720, EUBELI_20280.
  (3R)-3-Hydroxyacyl-[acyl-carrier protein] <=> trans-2,3-Dehydroacyl-[acyl-carrier protein]. (3R)-3-Hydroxyacyl-[acyl-carrier protein] <=> trans-2,3-Dehydroacyl-[acyl-carrier protein] + H2O (R10208, EC 4.2.1.59). Catalysed by 3-hydroxyacyl-[acyl-carrier-protein] dehydratase: EUBELI_01718, EUBELI_20279.
  trans-2,3-Dehydroacyl-[acyl-carrier protein] <=> Acyl-[acyl-carrier protein]. Acyl-[acyl-carrier protein] + NAD+ <=> trans-2,3-Dehydroacyl-[acyl-carrier protein] + NADH + H+ (R01403, EC 1.3.1.9). Catalysed by enoyl-[acyl-carrier protein] reductase II: EUBELI_01722.
  Hexadecanoyl-[acp] + Malonyl-[acyl-carrier protein] => 3-Oxostearoyl-[acp]. Hexadecanoyl-[acp] + Malonyl-[acyl-carrier protein] <=> 3-Oxostearoyl-[acp] + Acyl-carrier protein + CO2 (R07762, EC 2.3.1.179). Catalysed by 3-oxoacyl-[acyl-carrier-protein] synthase II: EUBELI_01719.
  3-Oxostearoyl-[acp] <=> (3R)-3-Hydroxyoctadecanoyl-[acyl-carrier protein]. 3-Oxostearoyl-[acp] + NADPH + H+ <=> (3R)-3-Hydroxyoctadecanoyl-[acyl-carrier protein] + NADP+ (R07763, EC 1.1.1.100). Catalysed by 3-oxoacyl-[acyl-carrier protein] reductase: EUBELI_00362, EUBELI_01720, EUBELI_20280.
  (3R)-3-Hydroxyoctadecanoyl-[acyl-carrier protein] <=> (2E)-Octadecenoyl-[acp]. (3R)-3-Hydroxyoctadecanoyl-[acyl-carrier protein] <=> (2E)-Octadecenoyl-[acp] + H2O (R07764, EC 2.3.1.-, 4.2.1.-). Catalysed by 3-hydroxyacyl-[acyl-carrier-protein] dehydratase: EUBELI_01718, EUBELI_20279.
  (2E)-Octadecenoyl-[acp] <=> Octadecanoyl-[acyl-carrier protein]. (2E)-Octadecenoyl-[acp] + NADH + H+ <=> Octadecanoyl-[acyl-carrier protein] + NAD+ (R07765, EC 1.3.1.9). Catalysed by enoyl-[acyl-carrier protein] reductase II: EUBELI_01722.
  Long-chain fatty acid => Long-chain acyl-CoA. ATP + Long-chain fatty acid + CoA <=> AMP + Diphosphate + Long-chain acyl-CoA (R00390, EC 6.2.1.3). Catalysed by long-chain-fatty-acid---CoA ligase: EUBELI_20330.

Other genes on the map
  EUBELI_01060: acyl carrier protein [K02078]
  EUBELI_01728: acyl carrier protein [K02078]
  EUBELI_20282: Hypothetical protein [K02078]
  EUBELI_20327: Hypothetical protein [K02078]

This pathway is Fatty acid biosynthesis - Eubacterium eligens.
KEGG pathway eel00061
Class: Metabolism > Lipid metabolism

Modules complete in this genome
  beta-Oxidation, acyl-CoA synthesis (M00086)
  Fatty acid biosynthesis, initiation (M00082)
  Fatty acid biosynthesis, elongation (M00083)
